Organism: Streptoalloteichus hindustanus. Proteins placed by automatic annotation (unreviewed entries).

Member: phosphoenolpyruvate carboxykinase (GTP) (EC 4.1.1.32). Genes: pckG (SAMN05444320_101533, A0A1M4USV9)
  oxaloacetate + GTP = phosphoenolpyruvate + GDP + CO2 [RHEA:10388]
Member: fructose-bisphosphatase (EC 3.1.3.11). Genes: SAMN05444320_10825 (A0A1M5IVN7)
  beta-D-fructose 1,6-bisphosphate + H2O = beta-D-fructose 6-phosphate + phosphate [RHEA:11064]
Member: triose-phosphate isomerase (EC 5.3.1.1). Genes: tpiA (SAMN05444320_102195, A0A1M4Y103)
  D-glyceraldehyde 3-phosphate = dihydroxyacetone phosphate [RHEA:18585]
Member: pyruvate carboxylase (EC 6.4.1.1). Genes: SAMN05444320_106260 (A0A1M5GTI1)
  hydrogencarbonate + pyruvate + ATP = oxaloacetate + ADP + phosphate + H(+) [RHEA:20844]

Pathway: gluconeogenesis (carbohydrate biosynthesis) in Streptoalloteichus hindustanus.
